Organism: Mus musculus (translated from human by orthology)
Evidence: text mining, prediction, high-throughput screens or automatic expansion of pathway diagrams; not curated as such by hand

Text-mined or predicted regulation:
Dnmt1 (DNA (cytosine-5)-methyltransferase 1) induces transcription of [this gene product] [ExTRI; PMID 16568088, 17532557]
Dnmt3b (DNA (cytosine-5)-methyltransferase 3B) induces transcription of [this gene product] [ExTRI; PMID 16568088, 17532557]
Egr1 (Early growth response protein 1) induces transcription of [this gene product] [ExTRI, PAZAR, DoRothEA confidence D; PMID 15816868]
Fos (Protein c-Fos) induces transcription of [this gene product] [ExTRI; PMID 17550983]
Litaf (Lipopolysaccharide-induced tumor necrosis factor-alpha factor homolog) induces transcription of [this gene product] [GEREDB; PMID 12914755]
Myc (Myc proto-oncogene protein) induces transcription of [this gene product] [ExTRI; PMID 16469439]
Transcription factors without a cited paper, each regulates transcription of [this gene product]: Ctcf, Foxa1, Foxp1, Gata2, Gata3, Hnf4a, Stat1, Tfap2c [PAZAR, DoRothEA confidence D]; Prdm14 [PAZAR, ReMap, DoRothEA confidence B]

Target: Cxcl12
Identifier: P40224
Protein name: Stromal cell-derived factor 1